One subsystem of EMBL GEMs Lutibacter oricola DSM 24956, a genome-scale metabolic model of Lutibacter oricola DSM 24956: 13 reactions and 7 genes.
The model file names no subsystems; reactions are grouped by the subsystem or pathway that their identifiers have in BiGG, VMH, KEGG or MetaCyc, so a group may be only a fragment of its pathway.

reaction | equation | compartment | EC | gene rule | PMID
Dihydroxy acid dehydratase  2 3 dihydroxy 3 methylpentanoate | (R)-2,3-Dihydroxy-3-methylpentanoate -> H2O + R 2 Oxo 3 methylpentanoate | cytosol | - | WP_090120995.1 | -
Isoleucine dehydrogenase | H2O + L-Isoleucine + NAD+ <-> H+ + NADH + Ammonium + R 2 Oxo 3 methylpentanoate | cytosol | 1.4.1.20, 1.4.1.9 | - | -
Imidazole glycerol 3 phosphate synthase | L-Glutamine + 5-[(5-phospho-1-deoxyribulos-1-ylamino)methylideneamino]-1-(5-phosphoribosyl)imidazole-4-carboxamide -> 5-Amino-1-(5-Phospho-D-ribosyl)imidazole-4-carboxamide + D-erythro-1-(Imidazol-4-yl)glycerol 3-phosphate + L-Glutamate + 2 H+ | cytosol | 2.4.2.-, 4.1.3.-, 4.3.2. | WP_090121855.1 | -
Histidinol phosphate transaminase | L-Glutamate + 3-(Imidazol-4-yl)-2-oxopropyl phosphate -> 2-Oxoglutarate + H+ + L-Histidinol phosphate | cytosol | 2.6.1.9 | WP_090119291.1 | -
Ornithine transacetylase | N2-Acetyl-L-ornithine + L-Glutamate <-> N-Acetyl-L-glutamate + L Ornithine | cytosol | 2.3.1.35 | - | -
Ornithine carbamoyltransferase | Carbamoyl phosphate + L Ornithine <-> L-Citrulline + H+ + Phosphate | cytosol | 2.1.3.3 | WP_090124771.1 | -
Imidazolonepropionase | H2O + 4-Imidazolone-5-propanoate -> N-Formimidoyl-L-glutamate | cytosol | 3.5.2, 3.5.2.7 | WP_090120574.1 | -
Methylmalonate semialdehyde dehydrogenase  acylating | CoA + NAD+ + S Methylmalonate semialdehyde -> CO2 + NADH + Propanoyl-CoA | cytosol | - | - | -
5 deoxyribos 5 ylhomocysteinase | H2O + S-Ribosyl-L-homocysteine -> L-Homocysteine + D-Ribose | cytosol | 4.4.1.21 | - | -
O succinylhomoserine lyase  methanethiol | O-Succinyl-L-homoserine + Methanethiol -> H+ + L-Methionine + Succinate | cytosol | 4.2.99.9 | - | -
L methionine S oxide reductase  H2O2 | Hydrogen peroxide + L-Methionine -> H2O + L Methionine S oxide | cytosol | - | WP_090120612.1 | -
L methionine S oxide reductase  trdrd | Reduced thioredoxin + L Methionine S oxide -> H2O + L-Methionine + Oxidized thioredoxin | cytosol | 1.8.4.13, 1.8.4.14 | WP_090120612.1 | -
Tryptophanase  L cysteine | L-Cysteine + H2O -> H+ + Hydrogen sulfide + Ammonium + Pyruvate | cytosol | 4.4.1.1, 4.4.1.28, 4.4.1.8 | WP_090119947.1 | -

Genes: WP_090120995.1, WP_090119291.1, WP_090121855.1, WP_090120574.1, WP_090120612.1, WP_090124771.1, WP_090119947.1

Subsystem: Amino acids and related molecules